# Starch and sucrose metabolism - Crotalus tigris (Tiger rattlesnake)
KEGG pathway ctig00500
Organism: Crotalus tigris (Tiger rattlesnake) (Eukaryotes > Animals > Reptiles > Squamata)
Derived from the reference map by orthology, which does not show that the pathway is active here.
Class: Metabolism > Carbohydrate metabolism

## Glycogen biosynthesis, glucose-1P => glycogen/starch (module M00854, complete in this genome)
(1) D-Glucose 1-phosphate => UDP-glucose. UTP + D-Glucose 1-phosphate <=> Diphosphate + UDP-glucose (R00289, EC 2.7.7.9). Catalysed by UTP--glucose-1-phosphate uridylyltransferase: UGP2 (120307843).
(2) UDP-glucose => Amylose. UDP-glucose + Amylose <=> UDP + Amylose (R00292, EC 2.4.1.11). Catalysed by glycogen synthase: GYS1 (120304541), GYS2 (120309799); glycogenin: GYG1 (120314645).
(3) From the substrate of step 1: D-Glucose 1-phosphate => ADP-glucose. Reaction R00948. No gene is listed for this step.
(4) ADP-glucose => Amylose. Reaction R02421. No gene is listed for this step.
(5) Amylose <=> Starch (R02110, EC 2.4.1.18). Catalysed by 1,4-alpha-glucan branching enzyme: GBE1 (120298002).

## Glycogen degradation, glycogen => glucose-6P (module M00855, complete in this genome)
(1) Starch => D-Glucose 1-phosphate. Starch + Orthophosphate <=> Amylose + D-Glucose 1-phosphate (R02111, EC 2.4.1.1). Catalysed by glycogen phosphorylase: PYGB (120297811), PYGL (120301813), PYGM (120318478); glycogen debranching enzyme: AGL (120312059).
(2) D-Glucose 1-phosphate <=> D-Glucose 6-phosphate (R08639, EC 5.4.2.2). Catalysed by phosphoglucomutase: PGM1 (120301545).

## Further reactions
* D-Glucose => D-Glucose 6-phosphate. ATP + D-Glucose <=> ADP + D-Glucose 6-phosphate (R00299, EC 2.7.1.1, 2.7.1.2). Catalysed by hexokinase: 120299364, HKDC1 (120306165), 120306167, HK3 (120314078); glucokinase: GCK (120313940).
* D-Glucose 6-phosphate => D-Glucose. D-Glucose 6-phosphate + H2O <=> D-Glucose + Orthophosphate (R00303, EC 3.1.3.9). Catalysed by glucose-6-phosphatase: G6PC1 (120297998), 120301022, 120301023, G6PC3 (120313693).
* alpha,alpha-Trehalose => D-Glucose. alpha,alpha-Trehalose + H2O <=> 2 D-Glucose (R00010, EC 3.2.1.28). Catalysed by alpha,alpha-trehalase: TREH (120301938).
* D-Glucose 6-phosphate <=> D-Fructose 6-phosphate (R00771, EC 5.3.1.9). Catalysed by glucose-6-phosphate isomerase: GPI (120312651).
* D-Glucose 1-phosphate => alpha-D-Glucose 1,6-bisphosphate. 3-Phospho-D-glyceroyl phosphate + D-Glucose 1-phosphate <=> 3-Phospho-D-glycerate + alpha-D-Glucose 1,6-bisphosphate (R01660, EC 2.7.1.106). Catalysed by glucose-1,6-bisphosphate synthase: 120318746.
* Cellobiose => D-Glucose. Cellobiose + H2O <=> 2 D-Glucose (R00306, EC 3.2.1.21). Catalysed by beta-glucosidase: 120312526; beta-glucosidase: LCTL (120304874).
* Cellodextrin => Cellobiose + D-Glucose. Cellodextrin + (n-2) H2O <=> (n-2) D-Glucose + Cellobiose (R02887, EC 3.2.1.21). Catalysed by beta-glucosidase: 120312526; beta-glucosidase: LCTL.
* Starch => D-Glucose. Starch + H2O <=> D-Glucose + Starch (R01790, EC 3.2.1.3). Catalysed by maltase-glucoamylase: 120307462.
* Starch <=> Dextrin + Maltose (R02112, EC 3.2.1.1). Catalysed by alpha-amylase: 120320105, 120320106.
* Maltose => D-Glucose. Maltose + H2O <=> 2 D-Glucose (R00028, EC 3.2.1.20). Catalysed by maltase-glucoamylase: 120307462; lysosomal alpha-glucosidase: GAA (120309054), 120310424; neutral alpha-glucosidase C: GANC (120300242).
* Dextrin => D-Glucose. Dextrin + H2O <=> D-Glucose + Dextrin (R01791, EC 3.2.1.3). Catalysed by maltase-glucoamylase: 120307462.
* Maltodextrin => Maltose. Maltodextrin + H2O <=> Maltose (R11262, EC 3.2.1.1). Catalysed by alpha-amylase: 120320105, 120320106.
* UDP-glucose => D-Glucose 1-phosphate. UDP-glucose + H2O <=> UMP + D-Glucose 1-phosphate (R00287, EC 3.6.1.9). Catalysed by ectonucleotide pyrophosphatase/phosphodiesterase family member 1/3: ENPP1 (120299359), ENPP3 (120299391).
* Sucrose => D-Glucose + D-Fructose. Sucrose + H2O <=> D-Fructose + D-Glucose (R00801, EC 3.2.1.20). Catalysed by maltase-glucoamylase: 120307462; lysosomal alpha-glucosidase: GAA, 120310424; neutral alpha-glucosidase C: GANC.
* D-Fructose => D-Fructose 6-phosphate. ATP + D-Fructose <=> ADP + D-Fructose 6-phosphate (R00760, EC 2.7.1.1). Catalysed by hexokinase: 120299364, HKDC1, 120306167, HK3.
* beta-D-Glucoside => D-Glucose. beta-D-Glucoside + H2O <=> D-Glucose + ROH (R03527, EC 3.2.1.21). Catalysed by beta-glucosidase: 120312526; beta-glucosidase: LCTL.

## Other genes on the map
* PGM2 (120309886): phosphoglucomutase-2 [K15779; EC 5.4.2.2, 5.4.2.7]

## Modules complete in this genome
* Glycogen degradation, glycogen => glucose-6P (M00855)
* Glycogen biosynthesis, glucose-1P => glycogen/starch (M00854)
